MapMan bin: RNA biosynthesis > RNA polymerase III-dependent transcription > TFIIIc transcription factor complex
Species: Olea europaea
Database: MapMan bin assignment (PLAZA 5.0)
Identifier: 15.4.4
Parent bin: RNA biosynthesis > RNA polymerase III-dependent transcription
Child terms with annotated genes: RNA biosynthesis > RNA polymerase III-dependent transcription > TFIIIc transcription factor complex > component TFC1/Tau95 (2); RNA biosynthesis > RNA polymerase III-dependent transcription > TFIIIc transcription factor complex > component TFC2/YY1 (1); RNA biosynthesis > RNA polymerase III-dependent transcription > TFIIIc transcription factor complex > promotor-binding component TFC3 (1); RNA biosynthesis > RNA polymerase III-dependent transcription > TFIIIc transcription factor complex > component TFC4/Tau131 (3); RNA biosynthesis > RNA polymerase III-dependent transcription > TFIIIc transcription factor complex > component TFC7/Tau55 (1)

RNA biosynthesis > RNA polymerase III-dependent transcription > TFIIIc transcription factor complex > component TFC1/Tau95 (2):
Oeu022463.3, Oeu064436.1

RNA biosynthesis > RNA polymerase III-dependent transcription > TFIIIc transcription factor complex > component TFC2/YY1 (1):
- Oeu036675.1

RNA biosynthesis > RNA polymerase III-dependent transcription > TFIIIc transcription factor complex > promotor-binding component TFC3 (1):
- Oeu007563.1

RNA biosynthesis > RNA polymerase III-dependent transcription > TFIIIc transcription factor complex > component TFC4/Tau131 (3):
Oeu026515.1 Oeu019664.1 Oeu035042.1

RNA biosynthesis > RNA polymerase III-dependent transcription > TFIIIc transcription factor complex > component TFC7/Tau55 (1):
- Oeu037221.1
